UMP biosynthesis via de novo pathway in Mucilaginibacter aquatilis

Class: Pyrimidine metabolism. Proteins placed by automatic annotation (unreviewed entries).

Sub-pathway: (S)-dihydroorotate from bicarbonate
Step 1 of 3: carbamoyl-phosphate synthase (glutamine-hydrolyzing) (EC 6.3.5.5); glutaminase (EC 3.5.1.2). Genes: carA (GO816_01535, A0A6I4I6N7)
  hydrogencarbonate + L-glutamine + 2 ATP + H2O = carbamoyl phosphate + L-glutamate + 2 ADP + phosphate + 2 H(+) [RHEA:18633]
  L-glutamine + H2O = L-glutamate + NH4(+) [RHEA:15889]
Step 2 of 3: aspartate carbamoyltransferase (EC 2.1.3.2). Genes: pyrB (GO816_00335, A0A6I4I831)
  carbamoyl phosphate + L-aspartate = N-carbamoyl-L-aspartate + phosphate + H(+) [RHEA:20013]

Sub-pathway: orotate from (S)-dihydroorotate (quinone route)
Step 1 of 1: dihydroorotate dehydrogenase (quinone) (EC 1.3.5.2). Genes: pyrD (GO816_00685, A0A6I4I3L4)
  (S)-dihydroorotate + a quinone = orotate + a quinol [RHEA:30187]

Sub-pathway: UMP from orotate
Step 1 of 2: orotate phosphoribosyltransferase (EC 2.4.2.10). Genes: pyrE (GO816_02430, A0A6I4I4C8)
  orotidine 5'-phosphate + diphosphate = orotate + 5-phospho-alpha-D-ribose 1-diphosphate [RHEA:10380]
Step 2 of 2: orotidine-5'-phosphate decarboxylase (EC 4.1.1.23). Genes: pyrF (GO816_01335, A0A6I4I6J9)
  orotidine 5'-phosphate + H(+) = UMP + CO2 [RHEA:11596]
